Redox homeostasis > thiol-based redox regulation > peroxiredoxin activities > 1-Cys peroxiredoxin (1-CysPrx)
Utricularia gibba, MapMan bin assignment (PLAZA 5.0)

Identifier: 10.4.2.3
Parent bin: Redox homeostasis > thiol-based redox regulation > peroxiredoxin activities

Genes assigned to this bin (1):
- unitig_88.g27789
